Clusters of the STRING functional association network
Organism: Sorghum bicolor

Adenine transport, and Efflux transmembrane transporter activity: A0A194YS31, A0A1W0W0I1, A0A1Z5RHH0, C5YHG8_SORBI, C5YIH8_SORBI, C5YVV1_SORBI
Mixed, incl. Ysc84 actin-binding domain, and Protein HEAT INTOLERANT 4: A0A1B6P6Y4, A0A1B6PE91, A0A1B6QGR4, A0A1W0W298, A0A1W0W2Y0, A0A1W0W7E4, A0A1Z5R1R0, A0A1Z5R720, A0A1Z5R9L2, A0A1Z5RJQ1, A0A1Z5S4V2, C5WVX1_SORBI, C5WXA2_SORBI, C5X1Y4_SORBI, C5XBL1_SORBI, C5XIF0_SORBI, C5XJ58_SORBI, C5XTN8_SORBI, C5XYL4_SORBI, C5YBB6_SORBI, C5YNV4_SORBI, C5YXD0_SORBI, C5YZV4_SORBI, C5Z4I2_SORBI
Mixed, incl. Ysc84 actin-binding domain, and O-linked glycosylation of mucins: A0A1B6PE91, A0A1W0W2Y0, A0A1W0W7E4, A0A1Z5R1R0, A0A1Z5RJQ1, A0A1Z5S4V2, C5WVX1_SORBI, C5X1Y4_SORBI, C5XBL1_SORBI, C5XIF0_SORBI, C5XJ58_SORBI, C5XYL4_SORBI, C5YXD0_SORBI, C5Z4I2_SORBI
Ysc84 actin-binding domain, and Clathrin-coated vesicle cargo loading: C5WVX1_SORBI, C5XBL1_SORBI, C5XYL4_SORBI, C5YXD0_SORBI, C5Z4I2_SORBI
O-linked glycosylation of mucins, and Kinesin-like protein KIF15/KIN-12: A0A1B6PE91, A0A1W0W2Y0, A0A1Z5RJQ1, A0A1Z5S4V2, C5X1Y4_SORBI
Mixed, incl. Protein HEAT INTOLERANT 4, and Gamma-glutamylaminecyclotransferase: A0A1B6P6Y4, A0A1B6QGR4, A0A1W0W298, A0A1Z5R720, A0A1Z5R9L2, C5WXA2_SORBI, C5XTN8_SORBI, C5YBB6_SORBI, C5YNV4_SORBI, C5YZV4_SORBI
Protein HEAT INTOLERANT 4, and Domain of unknown function DUF1664: A0A1B6P6Y4, A0A1Z5R720, C5WXA2_SORBI, C5XTN8_SORBI, C5YBB6_SORBI
Mixed, incl. Photosystem stoichiometry adjustment, and NHL repeat: A0A1B6P9W0, A0A1B6Q1K6, A0A1B6Q460, A0A1B6QNN0, A0A1Z5SBI4, C5WNM5_SORBI, C5Y955_SORBI
Mixed, incl. Peptidase C1A, papain C-terminal, and Phosphatidylethanolamine-binding protein, eukaryotic: SORBI_K020800, A0A194YII3, A0A194YIK1, A0A194YJX4, A0A194YL29, A0A194YRR0, A0A1B6P7V1, A0A1B6P9K7, A0A1B6PD69, A0A1B6PK40, A0A1B6PNL9, A0A1B6Q1I0, A0A1B6Q9X2, A0A1B6QDF1, A0A1B6QDK5, A0A1B6QEG2, A0A1W0VUJ4, A0A1W0VUV9, A0A1W0VVJ4, A0A1W0W7J7, A0A1Z5RBS2, A0A1Z5RBV9, A0A1Z5RGI2, A0A1Z5RQD7, C5WNI5_SORBI, C5WWC4_SORBI, C5WZZ8_SORBI, C5X409_SORBI, C5X410_SORBI, C5X412_SORBI, C5X8J7_SORBI, C5XB10_SORBI, C5XDR4_SORBI, C5XI56_SORBI, C5XS49_SORBI, C5XT06_SORBI, C5XX63_SORBI, C5XYM1_SORBI, C5Y171_SORBI, C5Y7E0_SORBI, C5Y9Y4_SORBI, C5YA35_SORBI, C5YA39_SORBI, C5YBB2_SORBI, C5YBN2_SORBI, C5YCZ0_SORBI, C5YEC2_SORBI, C5YMT4_SORBI, C5YRM9_SORBI, C5YTY5_SORBI, C5YXZ5_SORBI, C5Z0G3_SORBI, C5Z4I8_SORBI, C5Z872_SORBI, C5Z8D2_SORBI, C5Z8D3_SORBI
Mixed, incl. Peptidase C1A, papain C-terminal, and Phosphatidylethanolamine-binding protein, eukaryotic: SORBI_K020800, A0A194YJX4, A0A194YL29, A0A194YRR0, A0A1B6P7V1, A0A1B6P9K7, A0A1B6PD69, A0A1B6PK40, A0A1B6PNL9, A0A1B6Q1I0, A0A1B6Q9X2, A0A1B6QDF1, A0A1B6QDK5, A0A1B6QEG2, A0A1W0VUJ4, A0A1W0VUV9, A0A1W0VVJ4, A0A1W0W7J7, A0A1Z5RBV9, A0A1Z5RGI2, A0A1Z5RQD7, C5WNI5_SORBI, C5WWC4_SORBI, C5WZZ8_SORBI, C5X409_SORBI, C5X410_SORBI, C5X8J7_SORBI, C5XB10_SORBI, C5XDR4_SORBI, C5XI56_SORBI, C5XS49_SORBI, C5XT06_SORBI, C5XX63_SORBI, C5XYM1_SORBI, C5Y171_SORBI, C5Y7E0_SORBI, C5Y9Y4_SORBI, C5YA35_SORBI, C5YA39_SORBI, C5YBB2_SORBI, C5YBN2_SORBI, C5YCZ0_SORBI, C5YEC2_SORBI, C5YMT4_SORBI, C5YRM9_SORBI, C5YTY5_SORBI, C5Z0G3_SORBI, C5Z4I8_SORBI, C5Z872_SORBI, C5Z8D2_SORBI, C5Z8D3_SORBI
Mixed, incl. ADP/ATP carrier protein, eukaryotic type, and Granulin: SORBI_K020800, A0A194YJX4, A0A194YL29, A0A194YRR0, A0A1B6P9K7, A0A1B6PNL9, A0A1B6Q9X2, A0A1B6QDK5, A0A1W0VUJ4, A0A1W0VUV9, A0A1Z5RGI2, A0A1Z5RQD7, C5WNI5_SORBI, C5WWC4_SORBI, C5WZZ8_SORBI, C5X410_SORBI, C5XB10_SORBI, C5XI56_SORBI, C5XT06_SORBI, C5XYM1_SORBI, C5Y7E0_SORBI, C5YA35_SORBI, C5YA39_SORBI, C5YBB2_SORBI, C5YEC2_SORBI, C5YMT4_SORBI, C5YTY5_SORBI, C5Z0G3_SORBI, C5Z4I8_SORBI, C5Z8D2_SORBI, C5Z8D3_SORBI
Mixed, incl. ADP/ATP carrier protein, eukaryotic type, and Granulin: A0A194YJX4, A0A194YL29, A0A194YRR0, A0A1B6P9K7, A0A1B6PNL9, A0A1B6Q9X2, A0A1W0VUJ4, A0A1W0VUV9, A0A1Z5RGI2, A0A1Z5RQD7, C5WNI5_SORBI, C5WWC4_SORBI, C5WZZ8_SORBI, C5X410_SORBI, C5XB10_SORBI, C5XI56_SORBI, C5XT06_SORBI, C5XYM1_SORBI, C5Y7E0_SORBI, C5YA35_SORBI, C5YA39_SORBI, C5YMT4_SORBI, C5YTY5_SORBI, C5Z0G3_SORBI, C5Z8D2_SORBI, C5Z8D3_SORBI
Mixed, incl. ADP/ATP carrier protein, eukaryotic type, and Granulin: A0A194YJX4, A0A194YL29, A0A194YRR0, A0A1B6P9K7, A0A1B6PNL9, A0A1B6Q9X2, A0A1W0VUJ4, A0A1W0VUV9, A0A1Z5RGI2, A0A1Z5RQD7, C5WNI5_SORBI, C5WZZ8_SORBI, C5X410_SORBI, C5XB10_SORBI, C5XI56_SORBI, C5XYM1_SORBI, C5YA35_SORBI, C5YA39_SORBI, C5Z0G3_SORBI, C5Z8D2_SORBI, C5Z8D3_SORBI
Mixed, incl. ADP/ATP carrier protein, eukaryotic type, and Granulin: A0A194YJX4, A0A194YL29, A0A194YRR0, A0A1B6P9K7, A0A1B6PNL9, A0A1W0VUJ4, A0A1Z5RGI2, C5WNI5_SORBI, C5WZZ8_SORBI, C5X410_SORBI, C5XYM1_SORBI, C5YA35_SORBI, C5YA39_SORBI, C5Z0G3_SORBI, C5Z8D2_SORBI, C5Z8D3_SORBI
Mixed, incl. Granulin, and ADP/ATP carrier protein, eukaryotic type: A0A1B6P9K7, A0A1W0VUJ4, A0A1Z5RGI2, C5WNI5_SORBI, C5XYM1_SORBI, C5YA35_SORBI, C5YA39_SORBI, C5Z0G3_SORBI, C5Z8D2_SORBI, C5Z8D3_SORBI
Granulin, and Succinate transport: A0A1Z5RGI2, C5WNI5_SORBI, C5YA35_SORBI, C5Z0G3_SORBI, C5Z8D2_SORBI
Mixed, incl. Outer envelope membrane protein 7-like, and FKBP-type peptidyl-prolyl cis-trans isomerase: A0A1B6PI02, A0A1Z5RFN2, C5X9M6_SORBI, C5XSI5_SORBI, C5XZW4_SORBI
Cysteine peptidase, histidine active site, and Saposin (B) Domains: A0A1B6P7V1, A0A1B6PK40, A0A1B6Q1I0, A0A1B6QEG2, A0A1W0W7J7, A0A1Z5RBV9, C5X8J7_SORBI, C5XDR4_SORBI, C5XS49_SORBI, C5Y171_SORBI, C5YBN2_SORBI, C5YCZ0_SORBI, C5YRM9_SORBI
Asparaginyl endopeptidase, and Cysteine peptidase, cysteine active site: A0A1B6QEG2, C5X8J7_SORBI, C5XDR4_SORBI, C5XS49_SORBI, C5Y171_SORBI, C5YCZ0_SORBI
Saposin (B) Domains, and Cysteine peptidase, histidine active site: A0A1B6P7V1, A0A1B6PK40, A0A1B6Q1I0, A0A1W0W7J7, C5YBN2_SORBI, C5YRM9_SORBI
Mixed, incl. Serpin domain, and Metalloprotease: A0A194YRK7, A0A194YSZ8, A0A1B6PHE0, A0A1B6PM88, A0A1B6PRB6, A0A1B6Q4T2, A0A1B6QC55, A0A1B6QCW5, A0A1B6QPK7, SORBI_3K044405, A0A1W0VTK2, A0A1W0VWZ4, A0A1W0VXZ0, A0A1W0W0L0, A0A1W0W311, A0A1W0W887, A0A1Z5R397, A0A1Z5R3K4, A0A1Z5RCQ8, A0A1Z5RHG4, A0A1Z5RIB9, A0A1Z5RIY8, A0A1Z5RJF0, A0A1Z5RKG2, A0A1Z5RMQ5, A0A1Z5RPH1, A0A1Z5S861, A0A1Z5S9G7, A0A1Z5S9G8, A0A1Z5SBV4, C5WR36_SORBI, C5WSU3_SORBI, C5WV27_SORBI, C5XAD7_SORBI, C5XC94_SORBI, C5XJB3_SORBI, C5XLK9_SORBI, C5XQZ0_SORBI, C5XSE6_SORBI, C5XVZ0_SORBI, C5XY28_SORBI, C5Y0N5_SORBI, C5YCX4_SORBI, C5YDM6_SORBI, C5Z1B1_SORBI, C5Z3W0_SORBI, C5Z7I6_SORBI
Mixed, incl. Domain of unknown function DUF4371, and Peptidase M10A: A0A194YRK7, A0A194YSZ8, A0A1B6Q4T2, A0A1B6QCW5, A0A1B6QPK7, SORBI_3K044405, A0A1W0VTK2, A0A1W0VXZ0, A0A1W0W0L0, A0A1W0W311, A0A1W0W887, A0A1Z5R397, A0A1Z5R3K4, A0A1Z5RCQ8, A0A1Z5RIB9, A0A1Z5RMQ5, A0A1Z5RPH1, A0A1Z5S861, A0A1Z5S9G7, A0A1Z5S9G8, A0A1Z5SBV4, C5WR36_SORBI, C5WSU3_SORBI, C5XC94_SORBI, C5XQZ0_SORBI, C5Y0N5_SORBI, C5YDM6_SORBI, C5Z1B1_SORBI, C5Z7I6_SORBI
Mixed, incl. Domain of unknown function DUF4371, and Peptidase M10A: A0A1B6QCW5, SORBI_3K044405, A0A1W0VTK2, A0A1W0VXZ0, A0A1W0W887, A0A1Z5R397, A0A1Z5R3K4, A0A1Z5RCQ8, A0A1Z5RIB9, A0A1Z5RMQ5, A0A1Z5RPH1, A0A1Z5S861, A0A1Z5S9G7, A0A1Z5SBV4, C5WR36_SORBI, C5WSU3_SORBI, C5XC94_SORBI, C5XQZ0_SORBI, C5Y0N5_SORBI, C5YDM6_SORBI, C5Z1B1_SORBI, C5Z7I6_SORBI
Mixed, incl. Calmodulin binding protein PICBP-like, and SAM-dependent methyltransferase DRM: A0A1B6QCW5, A0A1W0VTK2, A0A1W0VXZ0, A0A1Z5R397, A0A1Z5R3K4, A0A1Z5RCQ8, A0A1Z5RIB9, A0A1Z5RPH1, A0A1Z5S861, A0A1Z5S9G7, A0A1Z5SBV4, C5WR36_SORBI, C5WSU3_SORBI, C5XQZ0_SORBI, C5Y0N5_SORBI
Mixed, incl. Zinc finger, TTF-type, and Domain of unknown function (DUF4371): A0A1W0VXZ0, A0A1Z5R397, A0A1Z5RCQ8, A0A1Z5RIB9, A0A1Z5S861, A0A1Z5S9G7, A0A1Z5SBV4, C5WR36_SORBI, C5XQZ0_SORBI, C5Y0N5_SORBI
Mixed, incl. Zinc finger, TTF-type, and HAT, C-terminal dimerisation domain: A0A1Z5RCQ8, A0A1Z5RIB9, C5WR36_SORBI, C5XQZ0_SORBI, C5Y0N5_SORBI
Aminopeptidase N-like , N-terminal domain, and Serpin domain: A0A1B6PHE0, A0A1B6QC55, A0A1Z5RHG4, A0A1Z5RIY8, A0A1Z5RJF0, C5WV27_SORBI, C5XAD7_SORBI, C5XJB3_SORBI, C5XLK9_SORBI, C5XSE6_SORBI, C5XVZ0_SORBI, C5XY28_SORBI, C5YCX4_SORBI, C5Z3W0_SORBI
Aminopeptidase N-type, and Zn_pept: A0A1B6PHE0, A0A1B6QC55, C5XJB3_SORBI, C5XSE6_SORBI, C5XVZ0_SORBI, C5XY28_SORBI, C5Z3W0_SORBI
Serpin domain: A0A1Z5RHG4, A0A1Z5RIY8, A0A1Z5RJF0, C5XAD7_SORBI, C5YCX4_SORBI
Phenylcoumaran benzylic ether reductase-like, and Sucrose:proton symporter activity: A0A1B6PIE7, A0A1B6PJ34, A0A1B6Q0X1, A0A1B6Q2G7, A0A1B6Q511, A0A1B6QAK8, A0A1Z5R8V2, C5XF06_SORBI, C5XF10_SORBI, C5XVQ1_SORBI, C5XWM9_SORBI
Phenylcoumaran benzylic ether reductase-like, and Galactose oxidase, central domain: A0A1B6Q0X1, A0A1B6Q511, A0A1Z5R8V2, C5XF06_SORBI, C5XF10_SORBI
Mixed, incl. Eukaryotic aspartyl protease, and Thioredoxin-like 3-1/3-2: A0A194YSI2, A0A1B6PEH1, A0A1B6Q5S7, A0A1Z5R7L5, A0A1Z5SAH2, B3VTB1_SORBI, C5X326_SORBI, C5X7T9_SORBI, C5XDV5_SORBI, C5XQ74_SORBI, C5XQP2_SORBI, C5YRW1_SORBI
Eukaryotic aspartyl protease, and Lignin biosynthetic process: A0A1Z5R7L5, B3VTB1_SORBI, C5X326_SORBI, C5X7T9_SORBI, C5XDV5_SORBI
Serine-type carboxypeptidase activity, and Galactose binding lectin domain: A0A194YQQ7, A0A194YRC1, A0A1B6P7H6, A0A1B6PC52, A0A1B6PE25, A0A1B6PGH2, A0A1B6PGI9, A0A1B6PIB8, A0A1B6PLZ2, A0A1B6PQV5, A0A1B6Q2E1, A0A1B6QAQ5, A0A1B6QC24, A0A1B6QD55, A0A1B6QDU8, A0A1B6QLI9, A0A1B6QMU9, A0A1W0VT19, A0A1W0VY52, A0A1W0VY58, A0A1W0W1X3, A0A1W0W5F4, A0A1W0W5L9, A0A1W0W7U5, A0A1Z5R2N2, A0A1Z5RHS9, A0A1Z5RIY9, A0A1Z5RK48, A0A1Z5RQ31, A0A1Z5S9I4, A0A1Z5S9K8, C5WQK1_SORBI, C5WQU7_SORBI, C5WUS1_SORBI, C5X0S4_SORBI, C5X2X9_SORBI, C5X515_SORBI, C5X9T1_SORBI, C5XG03_SORBI, C5XMD8_SORBI, C5XP10_SORBI, C5XP86_SORBI, C5XP87_SORBI, C5XY33_SORBI, C5Y6D0_SORBI, C5Y9A3_SORBI, C5YB89_SORBI, C5YE82_SORBI, C5YF83_SORBI, C5YIH2_SORBI, C5YSN7_SORBI, C5YWH3_SORBI, C5Z0M0_SORBI
Serine carboxypeptidase, and Glycoside hydrolase, family 35, conserved site: A0A194YQQ7, A0A194YRC1, A0A1B6P7H6, A0A1B6PC52, A0A1B6PE25, A0A1B6PGH2, A0A1B6PIB8, A0A1B6PLZ2, A0A1B6QAQ5, A0A1B6QC24, A0A1B6QD55, A0A1B6QDU8, A0A1B6QLI9, A0A1B6QMU9, A0A1W0VY52, A0A1W0VY58, A0A1W0W1X3, A0A1W0W5F4, A0A1W0W5L9, A0A1W0W7U5, A0A1Z5R2N2, A0A1Z5RHS9, A0A1Z5RIY9, A0A1Z5RK48, A0A1Z5S9I4, A0A1Z5S9K8, C5WQK1_SORBI, C5WQU7_SORBI, C5WUS1_SORBI, C5X0S4_SORBI, C5X2X9_SORBI, C5X515_SORBI, C5XP10_SORBI, C5XP86_SORBI, C5XY33_SORBI, C5Y6D0_SORBI, C5Y9A3_SORBI, C5YB89_SORBI, C5YE82_SORBI, C5YF83_SORBI, C5YIH2_SORBI, C5YWH3_SORBI, C5Z0M0_SORBI
Serine carboxypeptidase, and Glycoside hydrolase, family 35, conserved site: A0A194YQQ7, A0A194YRC1, A0A1B6PC52, A0A1B6PE25, A0A1B6PGH2, A0A1B6PIB8, A0A1B6PLZ2, A0A1B6QAQ5, A0A1B6QC24, A0A1B6QD55, A0A1B6QDU8, A0A1B6QLI9, A0A1B6QMU9, A0A1W0W1X3, A0A1W0W5F4, A0A1W0W5L9, A0A1W0W7U5, A0A1Z5R2N2, A0A1Z5RHS9, A0A1Z5RIY9, A0A1Z5RK48, A0A1Z5S9I4, A0A1Z5S9K8, C5WQK1_SORBI, C5WQU7_SORBI, C5WUS1_SORBI, C5X0S4_SORBI, C5X515_SORBI, C5XP10_SORBI, C5XY33_SORBI, C5Y6D0_SORBI, C5Y9A3_SORBI, C5YB89_SORBI, C5YE82_SORBI, C5YF83_SORBI, C5YIH2_SORBI, C5YWH3_SORBI
Serine carboxypeptidase: A0A194YRC1, A0A1B6PC52, A0A1B6PE25, A0A1B6PIB8, A0A1B6PLZ2, A0A1B6QAQ5, A0A1B6QC24, A0A1B6QD55, A0A1B6QDU8, A0A1B6QLI9, A0A1B6QMU9, A0A1W0W1X3, A0A1W0W5F4, A0A1W0W5L9, A0A1W0W7U5, A0A1Z5R2N2, A0A1Z5RHS9, A0A1Z5RK48, A0A1Z5S9I4, A0A1Z5S9K8, C5WQK1_SORBI, C5WQU7_SORBI, C5WUS1_SORBI, C5X515_SORBI, C5XP10_SORBI, C5XY33_SORBI, C5Y6D0_SORBI, C5Y9A3_SORBI, C5YB89_SORBI, C5YE82_SORBI, C5YIH2_SORBI, C5YWH3_SORBI
Serine carboxypeptidase: A0A194YRC1, A0A1B6PE25, A0A1B6PIB8, A0A1B6PLZ2, A0A1B6QAQ5, A0A1B6QC24, A0A1B6QD55, A0A1B6QLI9, A0A1B6QMU9, A0A1W0W1X3, A0A1W0W5L9, A0A1W0W7U5, A0A1Z5RHS9, A0A1Z5RK48, A0A1Z5S9I4, A0A1Z5S9K8, C5WQK1_SORBI, C5WQU7_SORBI, C5WUS1_SORBI, C5X515_SORBI, C5XP10_SORBI, C5XY33_SORBI, C5Y6D0_SORBI, C5Y9A3_SORBI, C5YE82_SORBI, C5YIH2_SORBI
Serine carboxypeptidase: A0A194YRC1, A0A1B6PE25, A0A1B6PLZ2, A0A1B6QAQ5, A0A1B6QC24, A0A1B6QD55, A0A1B6QLI9, A0A1B6QMU9, A0A1W0W1X3, A0A1W0W7U5, A0A1Z5RHS9, A0A1Z5RK48, A0A1Z5S9I4, A0A1Z5S9K8, C5WQK1_SORBI, C5WQU7_SORBI, C5X515_SORBI, C5XP10_SORBI, C5XY33_SORBI, C5Y6D0_SORBI, C5Y9A3_SORBI
Serine carboxypeptidases, histidine active site, and Glycoside hydrolase, family 35, conserved site: A0A194YRC1, A0A1B6PE25, A0A1B6PLZ2, A0A1B6QAQ5, A0A1B6QLI9, A0A1B6QMU9, A0A1W0W1X3, A0A1Z5RHS9, A0A1Z5RK48, A0A1Z5S9I4, A0A1Z5S9K8, C5WQU7_SORBI, C5XP10_SORBI, C5XY33_SORBI, C5Y9A3_SORBI
